protein > targeting > secretory pathway > unspecified
Chlamydomonas reinhardtii, MapMan bin assignment (MapMan 3, JGI v5.5)

Identifier: 29.3.4.99
Parent bin: protein > targeting > secretory pathway

Genes assigned to this bin (21):
CHLRE_01g024400v5 CHLRE_02g099150v5 CHLRE_02g102000v5 CHLRE_02g146600v5 CHLRE_03g170350v5 CHLRE_03g182500v5 CHLRE_06g262250v5 CHLRE_06g267100v5 CHLRE_07g318450v5 CHLRE_08g385700v5 CHLRE_09g406800v5 CHLRE_10g447350v5 CHLRE_12g487850v5 CHLRE_12g522450v5 CHLRE_12g554700v5 CHLRE_16g680230v5 CHLRE_16g684600v5 CHLRE_16g685277v5 CHLRE_17g708250v5 CHLRE_17g711457v5 CHLRE_17g718350v5
